Valine, leucine and isoleucine degradation - Chryseobacterium glaciei
KEGG pathway chh00280
Organism: Chryseobacterium glaciei (Prokaryotes > Bacteria > Bacteroidota > Chryseobacterium)
Genes are placed on KEGG's reference pathway by orthology. The organism may not use every step.
Class: Metabolism > Amino acid metabolism

Propanoyl-CoA metabolism, propanoyl-CoA => succinyl-CoA (module M00741, partly present):
1) Propanoyl-CoA => (S)-Methylmalonyl-CoA. Reaction R01859. No gene is listed for this step.
2) (S)-Methylmalonyl-CoA <=> (R)-Methylmalonyl-CoA. (R)-Methylmalonyl-CoA <=> (S)-Methylmalonyl-CoA (R02765, EC 5.1.99.1). Catalysed by methylmalonyl-CoA/ethylmalonyl-CoA epimerase: A0O34_05270.
3) (R)-Methylmalonyl-CoA <=> Succinyl-CoA (R00833, EC 5.4.99.2). Catalysed by methylmalonyl-CoA mutase: A0O34_18660, A0O34_10270.

Further reactions:
L-Leucine <=> 4-Methyl-2-oxopentanoate. L-Leucine + 2-Oxoglutarate <=> 4-Methyl-2-oxopentanoate + L-Glutamate (R01090, EC 2.6.1.42). Catalysed by branched-chain amino acid aminotransferase: A0O34_20635.
4-Methyl-2-oxopentanoate + Thiamin diphosphate => 3-Methyl-1-hydroxybutyl-ThPP. 4-Methyl-2-oxopentanoate + Thiamin diphosphate <=> 3-Methyl-1-hydroxybutyl-ThPP + CO2 (R07601, EC 1.2.4.4). Catalysed by 2-oxoisovalerate dehydrogenase E1 component: A0O34_02295.
3-Methyl-1-hydroxybutyl-ThPP + Enzyme N6-(lipoyl)lysine <=> [Dihydrolipoyllysine-residue (2-methylpropanoyl)transferase] S-(3-methylbutanoyl)dihydrolipoyllysine + Thiamin diphosphate (R07602, EC 1.2.4.4). Catalysed by 2-oxoisovalerate dehydrogenase E1 component: A0O34_02295.
Enzyme N6-(dihydrolipoyl)lysine => Enzyme N6-(lipoyl)lysine. Enzyme N6-(dihydrolipoyl)lysine + NAD+ <=> Enzyme N6-(lipoyl)lysine + NADH + H+ (R07618, EC 1.8.1.4). Catalysed by dihydrolipoyl dehydrogenase: A0O34_16430, A0O34_00680, A0O34_18200.
3-Methylcrotonyl-CoA => 3-Methylglutaconyl-CoA. ATP + 3-Methylcrotonyl-CoA + HCO3- <=> ADP + Orthophosphate + 3-Methylglutaconyl-CoA (R04138, EC 6.4.1.4). Catalysed by 3-methylcrotonyl-CoA carboxylase beta subunit: A0O34_05745.
(S)-3-Hydroxy-3-methylglutaryl-CoA => Acetoacetate. (S)-3-Hydroxy-3-methylglutaryl-CoA <=> Acetyl-CoA + Acetoacetate (R01360, EC 4.1.3.4). Catalysed by hydroxymethylglutaryl-CoA lyase: A0O34_08825.
3-Methyl-2-oxobutanoic acid + Thiamin diphosphate => 2-Methyl-1-hydroxypropyl-ThPP. 3-Methyl-2-oxobutanoic acid + Thiamin diphosphate <=> 2-Methyl-1-hydroxypropyl-ThPP + CO2 (R07599, EC 1.2.4.4). Catalysed by 2-oxoisovalerate dehydrogenase E1 component: A0O34_02295.
2-Methyl-1-hydroxypropyl-ThPP + Enzyme N6-(lipoyl)lysine <=> [Dihydrolipoyllysine-residue (2-methylpropanoyl)transferase] S-(2-methylpropanoyl)dihydrolipoyllysine + Thiamin diphosphate (R07600, EC 1.2.4.4). Catalysed by 2-oxoisovalerate dehydrogenase E1 component: A0O34_02295.
(S)-3-Methyl-2-oxopentanoic acid + Thiamin diphosphate => 2-Methyl-1-hydroxybutyl-ThPP. (S)-3-Methyl-2-oxopentanoic acid + Thiamin diphosphate <=> 2-Methyl-1-hydroxybutyl-ThPP + CO2 (R07603, EC 1.2.4.4). Catalysed by 2-oxoisovalerate dehydrogenase E1 component: A0O34_02295.
Enzyme N6-(lipoyl)lysine + 2-Methyl-1-hydroxybutyl-ThPP => [Dihydrolipoyllysine-residue (2-methylpropanoyl)transferase] S-(2-methylbutanoyl)dihydrolipoyllysine + Thiamin diphosphate. 2-Methyl-1-hydroxybutyl-ThPP + Enzyme N6-(lipoyl)lysine <=> [Dihydrolipoyllysine-residue (2-methylpropanoyl)transferase] S-(2-methylbutanoyl)dihydrolipoyllysine + Thiamin diphosphate (R07604, EC 1.2.4.4). Catalysed by 2-oxoisovalerate dehydrogenase E1 component: A0O34_02295.
(2S,3S)-3-Hydroxy-2-methylbutanoyl-CoA <=> 2-Methylacetoacetyl-CoA. (2S,3S)-3-Hydroxy-2-methylbutanoyl-CoA + NAD+ <=> 2-Methylacetoacetyl-CoA + NADH + H+ (R04203, EC 1.1.1.35). Catalysed by 3-hydroxyacyl-CoA dehydrogenase: A0O34_00520.
2-Methylacetoacetyl-CoA => Propanoyl-CoA + Acetyl-CoA. Propanoyl-CoA + Acetyl-CoA <=> CoA + 2-Methylacetoacetyl-CoA (R00927, EC 2.3.1.16). Catalysed by acetyl-CoA acyltransferase: A0O34_19805.
Acetyl-CoA <=> Acetoacetyl-CoA. 2 Acetyl-CoA <=> CoA + Acetoacetyl-CoA (R00238, EC 2.3.1.16, 2.3.1.9). Catalysed by acetyl-CoA C-acetyltransferase: A0O34_08200, A0O34_18735, A0O34_00675, A0O34_00685; acetyl-CoA acyltransferase: A0O34_19805.
Acetyl-CoA + Acetoacetyl-CoA => (S)-3-Hydroxy-3-methylglutaryl-CoA. (S)-3-Hydroxy-3-methylglutaryl-CoA + CoA <=> Acetyl-CoA + H2O + Acetoacetyl-CoA (R01978, EC 2.3.3.10). Catalysed by hydroxymethylglutaryl-CoA synthase: A0O34_14835.
(S)-Methylmalonate semialdehyde => Methylmalonate. (S)-Methylmalonate semialdehyde + NAD+ + H2O <=> Methylmalonate + NADH + H+ (R03869, EC 1.2.1.3). Catalysed by aldehyde dehydrogenase (NAD+): A0O34_18505, A0O34_15685.
Acetoacetate <=> Acetoacetyl-CoA. Succinyl-CoA + Acetoacetate <=> Succinate + Acetoacetyl-CoA (R00410, EC 2.8.3.5). Catalysed by 3-oxoacid CoA-transferase subunit A: A0O34_02040; 3-oxoacid CoA-transferase subunit B: A0O34_02030.
L-Valine <=> 3-Methyl-2-oxobutanoic acid. L-Valine + 2-Oxoglutarate <=> 3-Methyl-2-oxobutanoic acid + L-Glutamate (R01214, EC 2.6.1.42). Catalysed by branched-chain amino acid aminotransferase: A0O34_20635.
L-Isoleucine <=> (S)-3-Methyl-2-oxopentanoic acid. L-Isoleucine + 2-Oxoglutarate <=> (S)-3-Methyl-2-oxopentanoic acid + L-Glutamate (R02199, EC 2.6.1.42). Catalysed by branched-chain amino acid aminotransferase: A0O34_20635.
